Glycogen biosynthesis in Albidovulum denitrificans

Class: Glycan biosynthesis. Proteins placed by automatic annotation (unreviewed entries).

Member: glucose-1-phosphate adenylyltransferase (EC 2.7.7.27). Genes: glgC (LX70_00100, A0A2S8SBS3)
  alpha-D-glucose 1-phosphate + ATP + H(+) = ADP-alpha-D-glucose + diphosphate [RHEA:12120]
Member: starch synthase (EC 2.4.1.21). Genes: glgA (LX70_00101, A0A2S8SBX6)
  [(1->4)-alpha-D-glucosyl](n) + ADP-alpha-D-glucose = [(1->4)-alpha-D-glucosyl](n+1) + ADP + H(+) [RHEA:18189]
Other members. Genes: glgB (LX70_00099, A0A2S8SBY2)
